Gluconeogenesis in Bradyrhizobium cytisi

Class: Carbohydrate biosynthesis. Proteins placed by automatic annotation (unreviewed entries).

Member: fructose-bisphosphatase (EC 3.1.3.11); fructose-bisphosphate aldolase (EC 4.1.2.13). Genes: fbp (FXB38_22805, A0A5S4WMT1)
  beta-D-fructose 1,6-bisphosphate + H2O = beta-D-fructose 6-phosphate + phosphate [RHEA:11064]
  beta-D-fructose 1,6-bisphosphate = D-glyceraldehyde 3-phosphate + dihydroxyacetone phosphate [RHEA:14729]
Member: triose-phosphate isomerase (EC 5.3.1.1). Genes: tpiA (FXB38_25675, A0A5S4WDM7)
  D-glyceraldehyde 3-phosphate = dihydroxyacetone phosphate [RHEA:18585]
Member: phosphoenolpyruvate carboxykinase (ATP) (EC 4.1.1.49). Genes: pckA (FXB38_14960, A0A5S4WUF3)
  oxaloacetate + ATP = phosphoenolpyruvate + ADP + CO2 [RHEA:18617]
